Carbapenem biosynthesis - Microlunatus sp. Gsoil 973
KEGG pathway micg00332
Organism: Microlunatus sp. Gsoil 973 (Prokaryotes > Bacteria > Actinomycetota > Microlunatus)
Genes are placed on KEGG's reference pathway by orthology. The organism may not use every step.
Class: Metabolism > Biosynthesis of other secondary metabolites

Carbapenems are broad-spectrum beta-lactam antibiotics, which are often considered as the antibiotics of last resort. A naturally occurring carbapenem, thienamycin, was first discovered in Streptomyces cattleya. This diagram shows how a simple carbapenem, carbapenem-3-carboxylate, is synthesized from malonyl-CoA and pyrroline-5-carboxylate. For structurally complex carbapenems, such as thienamycin, olivanic acid, epi-thienamycin and carbapenems of the OA-6129 group, uncertainty remains about the mechanism and timing for the inversion of the C-5 carbapenam bridgehead, the desaturation of the C-2/C-3 bond and the attachment of the C-2 and C-6 side chains.

Reactions
- L-Glutamate => L-Glutamyl 5-phosphate. ATP + L-Glutamate <=> ADP + L-Glutamyl 5-phosphate (R00239, EC 2.7.2.11). Catalysed by glutamate 5-kinase: GJV80_01280.
- L-Glutamyl 5-phosphate => L-Glutamate 5-semialdehyde. L-Glutamate 5-semialdehyde + Orthophosphate + NADP+ <=> L-Glutamyl 5-phosphate + NADPH + H+ (R03313, EC 1.2.1.41). Catalysed by glutamate-5-semialdehyde dehydrogenase: GJV80_01335.
